Phenylalanine metabolism - Bradyrhizobium oligotrophicum
KEGG pathway aol00360
Organism: Bradyrhizobium oligotrophicum (Prokaryotes > Bacteria > Alphaproteobacteria > Bradyrhizobium)
Genes are placed on KEGG's reference pathway by orthology. The organism may not use every step.
Class: Metabolism > Amino acid metabolism

Phenylacetate degradation, phenylaxetate => acetyl-CoA/succinyl-CoA (module M00878, partly present)
Step 1: Phenylacetic acid => Phenylacetyl-CoA. ATP + Phenylacetic acid + CoA <=> AMP + Diphosphate + Phenylacetyl-CoA (R02539, EC 6.2.1.30). Catalysed by phenylacetate-CoA ligase: S58_50870.
Step 2: Phenylacetyl-CoA => 2-(1,2-Epoxy-1,2-dihydrophenyl)acetyl-CoA. Phenylacetyl-CoA + Oxygen + NADPH + H+ <=> 2-(1,2-Epoxy-1,2-dihydrophenyl)acetyl-CoA + H2O + NADP+ (R09838, EC 1.14.13.149). Catalysed by ring-1,2-phenylacetyl-CoA epoxidase subunit PaaA: paaA (S58_50920); ring-1,2-phenylacetyl-CoA epoxidase subunit PaaB: paaB (S58_50910); ring-1,2-phenylacetyl-CoA epoxidase subunit PaaC: paaC (S58_50900); ring-1,2-phenylacetyl-CoA epoxidase subunit PaaD: paaD (S58_50890); ring-1,2-phenylacetyl-CoA epoxidase subunit PaaE: paaE (S58_50880).
Step 3: 2-(1,2-Epoxy-1,2-dihydrophenyl)acetyl-CoA <=> 2-Oxepin-2(3H)-ylideneacetyl-CoA (R09837, EC 5.3.3.18). Catalysed by 2-(1,2-epoxy-1,2-dihydrophenyl)acetyl-CoA isomerase: S58_50410, S58_60520, S58_69930.
Step 4: 2-Oxepin-2(3H)-ylideneacetyl-CoA => 3-Oxo-5,6-dehydrosuberyl-CoA semialdehyde. Reaction R09836. No gene is listed for this step.
Step 5: 3-Oxo-5,6-dehydrosuberyl-CoA semialdehyde => 3-Oxo-5,6-dehydrosuberyl-CoA. Reaction R09820. No gene is listed for this step.
Step 6: 3-Oxo-5,6-dehydrosuberyl-CoA => 5-Carboxy-2-pentenoyl-CoA. 3-Oxo-5,6-dehydrosuberyl-CoA + CoA <=> 5-Carboxy-2-pentenoyl-CoA + Acetyl-CoA (R09839, EC 2.3.1.223). Catalysed by 2-(1,2-epoxy-1,2-dihydrophenyl)acetyl-CoA isomerase: S58_50410, S58_60520, S58_69930.
Step 7: 5-Carboxy-2-pentenoyl-CoA => (3S)-3-Hydroxyadipyl-CoA. 5-Carboxy-2-pentenoyl-CoA + H2O <=> (3S)-3-Hydroxyadipyl-CoA (R06942, EC 4.2.1.17). Catalysed by enoyl-CoA hydratase: S58_49540.
Step 8: (3S)-3-Hydroxyadipyl-CoA => 3-Oxoadipyl-CoA. (3S)-3-Hydroxyadipyl-CoA + NAD+ <=> 3-Oxoadipyl-CoA + NADH + H+ (R06941, EC 1.1.1.157). Catalysed by 3-hydroxybutyryl-CoA dehydrogenase: S58_11220, S58_40510, S58_52820.
Step 9: 3-Oxoadipyl-CoA => Succinyl-CoA. Reaction R00829. No gene is listed for this step.

Further reactions
trans-Cinnamate => cis-3-(3-Carboxyethenyl)-3,5-cyclohexadiene-1,2-diol. trans-Cinnamate + Oxygen + NADH + H+ <=> cis-3-(3-Carboxyethenyl)-3,5-cyclohexadiene-1,2-diol + NAD+ (R06783, EC 1.14.12.19). Catalysed by 3-phenylpropionate/trans-cinnamate dioxygenase ferredoxin reductase component: S58_51210.
trans-3-Hydroxycinnamate => trans-2,3-Dihydroxycinnamate. trans-3-Hydroxycinnamate + Oxygen + NADH + H+ <=> trans-2,3-Dihydroxycinnamate + H2O + NAD+ (R06787, EC 1.14.13.127). Catalysed by 3-(3-hydroxy-phenyl)propionate hydroxylase: S58_05250, S58_25650, S58_62180, S58_64590.
2-Hydroxy-2,4-pentadienoate => 4-Hydroxy-2-oxopentanoate. 2-Hydroxy-2,4-pentadienoate + H2O <=> 4-Hydroxy-2-oxopentanoate (R02601, EC 4.2.1.80). Catalysed by 2-keto-4-pentenoate hydratase: S58_26430.
3-(3-Hydroxyphenyl)propanoic acid => 3-(2,3-Dihydroxyphenyl)propanoate. 3-(3-Hydroxyphenyl)propanoic acid + Oxygen + NADH + H+ <=> 3-(2,3-Dihydroxyphenyl)propanoate + H2O + NAD+ (R06786, EC 1.14.13.127). Catalysed by 3-(3-hydroxy-phenyl)propionate hydroxylase: S58_05250, S58_25650, S58_62180, S58_64590.
Phenylpropanoate => cis-3-(Carboxy-ethyl)-3,5-cyclo-hexadiene-1,2-diol. Phenylpropanoate + Oxygen + NADH + H+ <=> cis-3-(Carboxy-ethyl)-3,5-cyclo-hexadiene-1,2-diol + NAD+ (R06782, EC 1.14.12.19). Catalysed by 3-phenylpropionate/trans-cinnamate dioxygenase ferredoxin reductase component: S58_51210.
Phenylacetyl-CoA => Phenylacetic acid. Phenylacetyl-CoA + H2O <=> Phenylacetic acid + CoA (R09840, EC 3.1.2.-). Catalysed by acyl-CoA thioesterase: S58_50860.
Phenyllactate <=> Phenylpyruvate. Phenyllactate + NAD+ <=> Phenylpyruvate + NADH + H+ (R01370, EC 1.1.1.237). Catalysed by hydroxycarboxylate dehydrogenase B: S58_50150.
Phenylpyruvate <=> L-Phenylalanine. L-Phenylalanine + 2-Oxoglutarate <=> Phenylpyruvate + L-Glutamate (R00694, EC 2.6.1.1, 2.6.1.57, 2.6.1.9). Catalysed by aspartate aminotransferase: S58_61440; histidinol-phosphate aminotransferase: S58_11600, S58_29380, S58_68110; aromatic-amino-acid transaminase: S58_36510.
Phenylpyruvate => 2-Hydroxyphenylacetate. Phenylpyruvate + Oxygen <=> 2-Hydroxyphenylacetate + CO2 (R01372, EC 1.13.11.27). Catalysed by 4-hydroxyphenylpyruvate dioxygenase: S58_05320.
D-Phenylalanine <=> Phenylpyruvate. D-Phenylalanine + 2-Oxoglutarate <=> Phenylpyruvate + D-Glutamate (R01582, EC 2.6.1.21). Catalysed by D-alanine transaminase: S58_63360.
2-Phenylacetamide => Phenylacetic acid. 2-Phenylacetamide + H2O <=> Phenylacetic acid + Ammonia (R02540, EC 3.5.1.4). Catalysed by amidase: S58_18290, S58_19960, S58_31620, S58_35670, S58_50800, S58_57790, S58_60410, S58_67020, S58_67270.
L-Phenylalanine => 2-Phenylacetamide. L-Phenylalanine + Oxygen <=> 2-Phenylacetamide + CO2 (R00698, EC 1.11.1.21). Catalysed by catalase-peroxidase: S58_58720.
L-Phenylalanine => Phenethylamine. L-Phenylalanine <=> Phenethylamine + CO2 (R00699, EC 4.1.1.28). Catalysed by aromatic-L-amino-acid/L-tryptophan decarboxylase: S58_26260.
Phenethylamine <=> Phenylacetaldehyde. Phenethylamine + Oxygen + H2O <=> Phenylacetaldehyde + Ammonia + Hydrogen peroxide (R02613, EC 1.4.3.4). Catalysed by monoamine oxidase: S58_02720, S58_57110.
Phenyllactate <=> Phenylpyruvate. Phenyllactate + NADP+ <=> Phenylpyruvate + NADPH + H+ (R01371, EC 1.1.1.237). Catalysed by hydroxycarboxylate dehydrogenase B: S58_50150.
Phenylethyl alcohol <=> Phenylacetaldehyde. Phenylethyl alcohol + NAD+ <=> Phenylacetaldehyde + NADH + H+ (R02611, EC 1.1.1.90). Catalysed by aryl-alcohol dehydrogenase: S58_21380.

Compounds on the reference map, across all species
Pyruvate; Acetyl-CoA; Succinate; L-Phenylalanine; L-Tyrosine; Acetaldehyde; Succinyl-CoA; Fumarate; Phenylpyruvate; trans-Cinnamate; Benzoyl-CoA; Phenylacetyl-CoA; 2-Hydroxy-2,4-pentadienoate; Phenylacetaldehyde; 4-Hydroxyphenylacetate; 3-(2-Hydroxyphenyl)propanoate; trans-2-Hydroxycinnamate; alpha-Oxo-benzeneacetic acid; 3-Oxoadipyl-CoA; D-Phenylalanine; 2-Phenylacetamide; 2-Hydroxy-3-phenylpropenoate; N-Acetyl-L-phenylalanine; 4-Hydroxy-2-oxopentanoate; 3-(2,3-Dihydroxyphenyl)propanoate; Phenylacetylglutamine; 2-Hydroxy-6-oxonona-2,4-diene-1,9-dioate; Phenethylamine; 3-Hydroxyphenylacetate; Phenylacetylglycine; Phenyllactate; Phenylpropanoate; 2-Hydroxyphenylacetate; Phenylethyl alcohol; 2,6-Dihydroxyphenylacetate; Phenylacetic acid; 3-(3-Hydroxyphenyl)propanoic acid; cis-3-(Carboxy-ethyl)-3,5-cyclo-hexadiene-1,2-diol; trans-3-Hydroxycinnamate; cis-3-(3-Carboxyethenyl)-3,5-cyclohexadiene-1,2-diol; trans-2,3-Dihydroxycinnamate; 2-Hydroxy-6-ketononatrienedioate; 5-Carboxy-2-pentenoyl-CoA; (3S)-3-Hydroxyadipyl-CoA; Phenylglyoxylyl-CoA; 3-Oxo-5,6-dehydrosuberyl-CoA; 3-Oxo-5,6-dehydrosuberyl-CoA semialdehyde; 2-Oxepin-2(3H)-ylideneacetyl-CoA; 2-(1,2-Epoxy-1,2-dihydrophenyl)acetyl-CoA; Polyporic acid; Ascocorynin

Related pathways
Glycolysis / Gluconeogenesis; Citrate cycle (TCA cycle); Tyrosine metabolism; Benzoate degradation; Phenylalanine, tyrosine and tryptophan biosynthesis; Styrene degradation
